Glycolate biosynthesis in Salinisphaera orenii subsp. orenii MK-B5

Class: Organic acid metabolism. Proteins placed by automatic annotation (unreviewed entries).

Sub-pathway: glycolate from 2-phosphoglycolate
Step 1 of 1: phosphoglycolate phosphatase (EC 3.1.3.18). Genes: SAOR_07860 (A0A423PQ53)
  2-phosphoglycolate + H2O = glycolate + phosphate [RHEA:14369]
